Cellular respiration > glycolysis > cytosolic glycolysis > phosphofructokinase activities > ATP-dependent phosphofructokinase
Cucumis sativus, MapMan bin assignment (MapMan store resource 536)

Identifier: 2.1.1.1.1
Parent bin: Cellular respiration > glycolysis > cytosolic glycolysis > phosphofructokinase activities

Genes assigned to this bin (4):
- csav3_1g039980
- csav3_3g023440
- csav3_3g023460
- csav3_4g004200
